A KEGG organism pathway
Organism: Ceratitis capitata (Mediterranean fruit fly) (Eukaryotes > Animals > Insects > Diptera)
Derived from the reference map by orthology, which does not show that the pathway is active here.
Only part of this genome's gene assignments is listed here.

## Interactions and regulation (reference wiring, genes placed by orthology)
  RhoL group (RhoL, Rac1, Rac2, Mtl) activates Pi3K92E/Pi3K21B.
  Pi3K92E/Pi3K21B indirectly activates Akt.
  Akt indirectly activates Rel.
  Fadd activates 101452999 [CASP8].
  IKKbeta activates Rel.
  The complex of pll + tub activates Traf6.
  Traf6 activates 101452422 [MAP3K7].
  101452422 [MAP3K7] activates IKKbeta, lic and Mkk4/101460324 [MAP2K7] by phosphorylation.
  IKKbeta phosphorylates 101461876 [NFKBIA]/101462059 [NFKBIA].
  101461876 [NFKBIA]/101462059 [NFKBIA] inhibits Rel.
  Mkk4/101460324 [MAP2K7] phosphorylates bsk.
  bsk phosphorylates Jra.
  lic phosphorylates p38b/101462296 [P38].
  p38b/101462296 [P38] activates Jra.
  Traf6 activates 101452422 [MAP3K7].
  Dsor1 phosphorylates rl.
  rl activates Jra.
  tub binds Traf6.
  tub activates pll by phosphorylation.

## Genes
  Pi3K92E (101453007): phosphatidylinositol 4,5-bisphosphate 3-kinase catalytic subunit delta isoform [K00922; EC 2.7.1.153]
  101448435: cathepsin L1 [K01371; EC 3.4.22.38]
  101463270: cathepsin L1 [K01371; EC 3.4.22.38]
  Fadd (101463172): FAS-associated death domain protein [K02373]
  Rel (101459688): nuclear factor NF-kappa-B p110 subunit [K02580]
  Pi3K21B (101450793): phosphatidylinositol 3-kinase regulatory subunit gamma [K02649]
  Traf6 (101456087): TNF receptor-associated factor 6 [K03175; EC 2.3.2.27]
  Dsor1 (101451721): dual specificity mitogen-activated protein kinase kinase dSOR1 isoform X1 [K04368; EC 2.7.12.2]
  rl (101461903): mitogen-activated protein kinase ERK-A [K04371; EC 2.7.11.24]
  RhoL (101453552): ras-like GTP-binding protein RhoL [K04392]
  Rac1 (101455678): ras-related protein Rac1 [K04392]
  Rac2 (101459564): ras-related protein Rac1 [K04392]
  Mtl (101460147): ras-related C3 botulinum toxin substrate 1 isoform X2 [K04392]
  101452999: caspase-8 isoform X1 [K04398; EC 3.4.22.61]
  Tab2 (101462014): TAK1-binding protein 2 [K04404]
  101452422: mitogen-activated protein kinase kinase kinase 7 [K04427; EC 2.7.11.25]
  Mkk4 (101452936): dual specificity mitogen-activated protein kinase kinase 4 [K04430; EC 2.7.12.2]
  101460324: dual specificity mitogen-activated protein kinase kinase hemipterous [K04431; EC 2.7.12.2]
  lic (101462574): dual specificity mitogen-activated protein kinase kinase 6 [K04432; EC 2.7.12.2]
  bsk (101449698): stress-activated protein kinase JNK [K04440; EC 2.7.11.24]
  101462296: mitogen-activated protein kinase 14A [K04441; EC 2.7.11.24]
  p38b (101463340): mitogen-activated protein kinase 14B [K04441; EC 2.7.11.24]
  Jra (101461665): transcription factor AP-1 [K04448]
  Akt (101448959): RAC serine\/threonine-protein kinase [K04456; EC 2.7.11.1]
  pll (101455742): serine\/threonine-protein kinase pelle [K04730; EC 2.7.11.1]
  tub (101459242): protein Tube [K04733; EC 2.7.11.1]
  101461876: NF-kappa-B inhibitor cactus [K04734]
  101462059: NF-kappa-B inhibitor cactus [K04734]
  101457668: toll-interacting protein [K05402]
  IKKepsilon (101448706): serine/threonine-protein kinase TBK1 [K05410; EC 2.7.11.10]
  IKKbeta (101451363): inhibitor of nuclear factor kappa-B kinase subunit beta [K07209; EC 2.7.11.10]

Name of this pathway: Toll-like receptor signaling pathway - Ceratitis capitata (Mediterranean fruit fly)
KEGG pathway ccat04620
Class: Organismal Systems > Immune system

Specific families of pattern recognition receptors are responsible for detecting microbial pathogens and generating innate immune responses. Toll-like receptors (TLRs) are membrane-bound receptors identified as homologs of Toll in Drosophila. Mammalian TLRs are expressed on innate immune cells, such as macrophages and dendritic cells, and respond to the membrane components of Gram-positive or Gram-negative bacteria. Pathogen recognition by TLRs provokes rapid activation of innate immunity by inducing production of proinflammatory cytokines and upregulation of costimulatory molecules. TLR signaling pathways are separated into two groups: a MyD88-dependent pathway that leads to the production of proinflammatory cytokines with quick activation of NF-{kappa}B and MAPK, and a MyD88-independent pathway associated with the induction of IFN-beta and IFN-inducible genes, and maturation of dendritic cells with slow activation of NF-{kappa}B and MAPK.
